EMBL GEMs Rhodospira trueperi ATCC 700224: Exchange and demand reactions
Organism: Rhodospira trueperi ATCC 700224
150 reactions.

Boundary reactions, extracellular space, both ways: D-Glucose; H2O; H+; D-Glycerate 2-phosphate; 3,4-Dihydroxybenzoate; L-Leucine; 3 Hydroxyphenylacetic acid; 3-Phospho-D-glycerate; 4-Hydroxybenzoate; L-Alanine; 4-Hydroxy-L-threonine; Chloride; Acetaldehyde; Acetate; Choline; Cis-Aconitate; Phosphate; Ammonium; D-Alanyl-D-alanine; L-Asparagine; L-Cysteine; D-Alanine; Glycine; L-Threonine; L-Arginine; Maltose; Amylose (n=300 repeat units, alpha-1,4-glc); D Arabinose; Fe3+; L-Lysine; Potassium; L-Proline; Cellobiose; Methanol; Butanol; Butyrate (n-C4:0); Benzoate; Calcium; Citrate; Magnesium; Mn2+; Co2+; Zinc; Succinate; Formate; CO2; Coenzyme A; Cu2+; O2; L-Glutamate; Cytidine; Diacetyl; Decanoate (n-C10:0); Deoxycytidine; Dodecanoate (n-C12:0); Deoxyribose; 1-deoxy-D-xylulose; D-Galacturonate; Hexadecanoate (n-C16:0); Hexadecenoate (n-C16:1); Octadecanoate (n-C18:0); Octadecenoate (n-C18:1); Tetradecanoate (n-C14:0); Ethanol; H2; Fe2+; Enterochelin; Fe-enterobactin; Formamide; D-Fructose; Galactitol; Reduced glutathione; D-Gluconate; D-Glucarate; D-Glucuronate; Glycerol 3-phosphate; Glycine betaine; Glycogen (n=1500 repeat units) (glc alpha 1,4/6 glc); Glycerol; 4-Amino-4-deoxy-L-arabinose modified core oligosaccharide lipid A (G. metallireducens, variant 2); Guanine; Hydrogen sulfide; Protoheme; L-Histidine; 4-Hydroxyphenylacetate; Hypoxanthine; Taurine; Isocitrate; Indole 3 acetaldehyde; L-Isoleucine; Myo-Inositol; KDO(2)-lipid IV(A); Maltoheptaose; D-Mannose 6-phosphate; Two linked disacharide pentapeptide murein units (uncrosslinked, middle of chain); Two disacharide linked murein units, pentapeptide crosslinked tetrapeptide (A2pm->D-ala) (middle of chain); Three disacharide linked murein units (pentapeptide crosslinked tetrapeptide (A2pm->D-ala) tetrapeptide corsslinked tetrapeptide (A2pm->D-ala)) (middle of chain); Two disacharide linked murein units, tetrapeptide corsslinked tetrapeptide (A2pm->D-ala) (middle of chain); Three disacharide linked murein units (tetrapeptide crosslinked tetrapeptide (A2pm->D-ala) & tetrapeptide corsslinked tetrapeptide (A2pm->D-ala)) (middle of chain); Two linked disacharide pentapeptide and tetrapeptide murein units (uncrosslinked, middle of chain); Two linked disacharide tetrapeptide murein units (uncrosslinked, middle of chain); Two linked disacharide tetrapeptide and tripeptide murein units (uncrosslinked, middle of chain); Two linked disacharide pentapeptide and tripeptide murein units (uncrosslinked, middle of chain); Melibiose; L-Methionine; Molybdate; Undecaprenyl diphosphate; NMN; Nitrite; Nitrate; Uridine; Oxaloacetate; Undecaprenyl diphosphate galactose-rhamnose-mannose-abequose-acetyl; Octanoate (n-C8:0); Phenylacetic acid; (R)-Pantothenate; Propionate (n-C3:0); Phenylpropanoate; L-Prolinylglycine; Putrescine; Pyruvate; Sulfate; Urate; L-Valine; Raffinose; Spermidine; D-Ribose; Salmochelin-S4-Fe-III; Salmochelin-S4; D-Sorbitol; Sulfite; Sulfur; D-tartrate; Tetrathionate; Thiamin; Thymidine; Thymine; Trimethylamine; Trimethylamine N-oxide; Toluene; Trehalose; Thiosulfate; Tetradecenoate (n-C14:1); Undecaprenyl phosphate.
Boundary reactions, cytosol, leaves the system: 2-Octaprenyl-6-hydroxyphenol; P-Cresol; 5'-deoxyribose; Bis-molybdopterin guanine dinucleotide; Lipoate (protein bound); Siroheme.